GDP-L-fucose biosynthesis via de novo pathway in Hymenobacter crusticola

Class: Nucleotide-sugar biosynthesis. Proteins placed by automatic annotation (unreviewed entries).

Sub-pathway: GDP-L-fucose from GDP-alpha-D-mannose
Step 2 of 2: GDP-L-fucose synthase (EC 1.1.1.271). Genes: fcl (BXP70_06175, A0A243WIF3)
  GDP-beta-L-fucose + NADP(+) = GDP-4-dehydro-alpha-D-rhamnose + NADPH + H(+) [RHEA:18885]
